Pathway: Thiamine metabolism - Filifactor alocis
KEGG pathway faa00730
Organism: Filifactor alocis (Prokaryotes > Bacteria > Clostridia > Filifactor)
Derived from the reference map by orthology, which does not show that the pathway is active here.
Only part of this genome's gene assignments is listed here.
Class: Metabolism > Metabolism of cofactors and vitamins

Reactions
  Adenylyl-[sulfur-carrier protein] => Thiocarboxy-[sulfur-carrier protein]. [Enzyme]-S-sulfanylcysteine + Adenylyl-[sulfur-carrier protein] + Reduced acceptor <=> AMP + Thiocarboxy-[sulfur-carrier protein] + [Enzyme]-cysteine + Acceptor (R07461, EC 2.8.1.4). Catalysed by tRNA uracil 4-sulfurtransferase: thiI (HMPREF0389_00287).
  L-Tyrosine => Iminoglycine. L-Tyrosine + S-Adenosyl-L-methionine + Reduced acceptor <=> Iminoglycine + 4-Cresol + 5'-Deoxyadenosine + L-Methionine + Acceptor (R10246, EC 4.1.99.19). Catalysed by 2-iminoacetate synthase: hydG (HMPREF0389_01137).
  Thiamin monophosphate => Thiamine. Thiamin monophosphate + H2O <=> Thiamine + Orthophosphate (R02135, EC 3.1.3.100). Catalysed by ribosome biogenesis GTPase / thiamine phosphate phosphatase: rsgA (HMPREF0389_00440).
  Thiamine => Thiamin diphosphate. ATP + Thiamine <=> AMP + Thiamin diphosphate (R00619, EC 2.7.6.2). Catalysed by thiamine pyrophosphokinase: HMPREF0389_00438.
  Thiamin diphosphate => Thiamin monophosphate. Thiamin diphosphate + H2O <=> Thiamin monophosphate + Orthophosphate (R00615, EC 3.6.1.-). Catalysed by ribosome biogenesis GTPase / thiamine phosphate phosphatase: rsgA.
  Thiamin diphosphate => Thiamin triphosphate. Thiamin diphosphate + ADP <=> Thiamin triphosphate + AMP (R11319, EC 2.7.4.3). Catalysed by adenylate kinase: HMPREF0389_00826.
  D-Glyceraldehyde 3-phosphate + Pyruvate => 1-Deoxy-D-xylulose 5-phosphate. Pyruvate + D-Glyceraldehyde 3-phosphate <=> 1-Deoxy-D-xylulose 5-phosphate + CO2 (R05636, EC 2.2.1.7). Catalysed by 1-deoxy-D-xylulose-5-phosphate synthase: dxs (HMPREF0389_00925).
  [Enzyme]-cysteine + L-Cysteine => [Enzyme]-S-sulfanylcysteine. [Enzyme]-cysteine + L-Cysteine <=> [Enzyme]-S-sulfanylcysteine + L-Alanine (R07460, EC 2.8.1.7). Catalysed by cysteine desulfurase: nifS (HMPREF0389_00134), HMPREF0389_00286.
